A KEGG organism pathway
Organism: Tolypothrix tenuis (Prokaryotes > Bacteria > Cyanobacteriota > Tolypothrix)
The steps and any description are KEGG's general ones. This genome's genes are matched to them by orthology.

Genes:
* NIES37_03080: family 4 glycosyl transferase [K02851; EC 2.7.8.33, 2.7.8.35]
* NIES37_20830: family 4 glycosyl transferase [K02851; EC 2.7.8.33, 2.7.8.35]

The pathway described above: O-Antigen repeat unit biosynthesis - Tolypothrix tenuis
KEGG pathway ttq00542
Class: Metabolism > Glycan biosynthesis and metabolism

O-antigen is a repetitive glycan polymer synthesized as the most variable part in the lipopolysaccharide (LPS) biosynthesis (map00541). Structural diversity of O-antigen repeat units results from genetic diversity as summarized here for completely sequenced Escherichia coli genomes, many of which are for pathogenic strains.
